Protein translocation > mitochondrion > inner mitochondrion membrane TIM translocation system > component Tim23
Oryza sativa ssp. indica, MapMan bin assignment (PLAZA 5.0)

Identifier: 23.2.3.5
Parent bin: Protein translocation > mitochondrion > inner mitochondrion membrane TIM translocation system

Genes assigned to this bin (3):
- OsR498G0204501000.01
- OsR498G0305116400.01
- OsR498G0409089600.01
